Organism: Lutibacter agarilyticus. Proteins placed by automatic annotation (unreviewed entries).

Sub-pathway: heme O from protoheme
Step 1 of 1: heme o synthase (EC 2.5.1.141). Genes: ctaB (SAMN06265371_105151, A0A238XC61)
  heme b + (2E,6E)-farnesyl diphosphate + H2O = Fe(II)-heme o + diphosphate [RHEA:28070]

Pathway: heme O biosynthesis (porphyrin-containing compound metabolism) in Lutibacter agarilyticus.
